One subsystem of Path2Models BMID000000141709, a genome-scale metabolic model of Brucella abortus (strain 2308): 18 reactions and 13 genes.
The model assigns no subsystems; reactions are grouped by the KEGG pathway of their KEGG reaction, so a group may be only a fragment of its pathway. Arrows are two-way because the pipeline did not curate directions.

1. Pyridoxamine-5'-phosphate:oxygen oxidoreductase (deaminating), EC 1.4.3.5
   H2O + pyridoxamine 5'-phosphate(1-) + dioxygen <-> NH4(+) + pyridoxal 5'-phosphate + hydrogen peroxide  (intracellular)
   Genes: BAB1_0444 or MetaCyc_GJOQ_451_MONOMER

2. Pyridoxamine:oxygen oxidoreductase (deaminating), EC 1.4.3.5
   H2O + dioxygen + pyridoxaminium(1+) <-> NH4(+) + hydrogen peroxide + pyridoxal  (intracellular)
   Genes: BAB1_0444

3. ATP:pyridoxal 5'-phosphotransferase, EC 2.7.1.35
   H(+) + pyridoxal 5'-phosphate + ADP <-> ATP + pyridoxal  (intracellular)
   Genes: BAB1_1838 or MetaCyc_GJOQ_1882_MONOMER

4. Pyridoxine:oxygen oxidoreductase (deaminating), EC 1.1.3.12, 1.4.3.5
   dioxygen + pyridoxine <-> hydrogen peroxide + pyridoxal  (intracellular)
   Genes: BAB1_0444

5. Pyridoxine:NADP+ 4-oxidoreductase, EC 1.1.1.65
   H(+) + pyridoxal + NADPH <-> pyridoxine + NADP(+)  (intracellular)
   Genes: BAB1_0444

6. ATP:pyridoxine 5'-phosphotransferase, EC 2.7.1.-, 2.7.1.35
   H(+) + pyridoxine 5'-phosphate(2-) + ADP <-> ATP + pyridoxine  (intracellular)
   Genes: BAB1_1838

7. pyridoxine-5'-phosphate phosphohydrolase, EC 3.1.3.74
   H2O + pyridoxine 5'-phosphate(2-) <-> pyridoxine + phosphate  (intracellular)
   Genes: BAB1_1838

8. pyridoxal-5'-phosphate phosphohydrolase, EC 3.1.3.74
   pyridoxal + phosphate <-> pyridoxal 5'-phosphate + H2O  (intracellular)
   Genes: BAB1_1838

9. Pyridoxine 5-phosphate:oxygen oxidoreductase, EC 1.4.3.5
   dioxygen + pyridoxine 5'-phosphate(2-) <-> pyridoxal 5'-phosphate + hydrogen peroxide  (intracellular)
   Genes: BAB1_0444 or MetaCyc_GJOQ_451_MONOMER

10. ATP:pyridoxal 5'-phosphotransferase, EC 2.7.1.35
   H(+) + pyridoxamine 5'-phosphate(1-) + ADP <-> ATP + pyridoxaminium(1+)  (intracellular)
   Genes: BAB1_1838 or MetaCyc_GJOQ_1882_MONOMER

11. pyridoxamine-5'-phosphate phosphohydrolase, EC 3.1.3.74
   H2O + pyridoxamine 5'-phosphate(1-) <-> pyridoxaminium(1+) + phosphate  (intracellular)
   Genes: BAB1_1838

12. pyridoxine 5'-phosphate synthase, EC 2.6.99.2
   H(+) + 2 H2O + pyridoxine 5'-phosphate(2-) + phosphate <-> 3-ammonio-2-oxopropyl phosphate(1-) + 1-deoxy-D-xylulose 5-phosphate(2-)  (intracellular)
   Genes: BAB1_1404 or MetaCyc_GJOQ_1434_MONOMER

13. R07406, EC 1.1.1.262
   2 H(+) + (2S)-2-amino-3-oxo-4-(phosphonatooxy)butanoate <-> 3-ammonio-2-oxopropyl phosphate(1-) + CO(2)  (intracellular)

14. O-Phospho-4-hydroxy-L-threonine phospho-lyase (adding water), EC 4.2.3.1
   H2O + 4-(phosphonooxy)-L-threonine <-> 4-hydroxy-L-threonine + phosphate  (intracellular)
   Genes: BAB1_0510

15. NAD-dependent threonine 4-phosphate dehydrogenase, EC 1.1.1.262
   2 H(+) + NADH(2-) + (2S)-2-amino-3-oxo-4-(phosphonatooxy)butanoate <-> 4-(phosphonooxy)-L-threonine + NAD(+)  (intracellular)
   Genes: BAB1_0705 or MetaCyc_GJOQ_714_MONOMER

16. 4-phospho-D-erythronate:NAD+ 2-oxidoreductase, EC 1.1.1.290
   H(+) + NADH(2-) + (R)-3-hydroxy-2-oxo-4-(phosphonatoooxy)butanoate <-> 4-O-phosphonato-D-erythronate(3-) + NAD(+)  (intracellular)
   Genes: MetaCyc_GJOQ_1740_MONOMER

17. D-erythrose 4-phosphate:NAD+ oxidoreductase, EC 1.2.1.72
   H2O + D-erythrose 4-phosphate(2-) + NAD(+) <-> 2 H(+) + NADH(2-) + 4-O-phosphonato-D-erythronate(3-)  (intracellular)
   Genes: MetaCyc_GJOQ_1784_MONOMER

18. O-Phospho-4-hydroxy-L-threonine:2-oxoglutarate aminotransferase, EC 2.6.1.52
   2-oxoglutarate + 4-(phosphonooxy)-L-threonine <-> (R)-3-hydroxy-2-oxo-4-(phosphonatoooxy)butanoate + L-glutamate  (intracellular)
   Genes: BAB1_1699 or MetaCyc_GJOQ_1742_MONOMER

Subsystem: Vitamin B6 metabolism